Arginine biosynthesis - Treponema parvum
KEGG pathway tpav00220
Organism: Treponema parvum (Prokaryotes > Bacteria > Spirochaetota > Treponema)
Derived from the reference map by orthology, which does not show that the pathway is active here.
Class: Metabolism > Amino acid metabolism

## Ornithine biosynthesis, glutamate => ornithine (module M00028, complete in this genome)
1. L-Glutamate => N-Acetyl-L-glutamate. Acetyl-CoA + L-Glutamate <=> CoA + N-Acetyl-L-glutamate (R00259, EC 2.3.1.1). Catalysed by glutamate N-acetyltransferase / amino-acid N-acetyltransferase: argJ (HRQ91_09550); amino-acid N-acetyltransferase: HRQ91_11695.
2. N-Acetyl-L-glutamate => N-Acetyl-L-glutamate 5-phosphate. ATP + N-Acetyl-L-glutamate <=> ADP + N-Acetyl-L-glutamate 5-phosphate (R02649, EC 2.7.2.8). Catalysed by acetylglutamate kinase: argB (HRQ91_09555).
3. N-Acetyl-L-glutamate 5-phosphate => N-Acetyl-L-glutamate 5-semialdehyde. N-Acetyl-L-glutamate 5-semialdehyde + Orthophosphate + NADP+ <=> N-Acetyl-L-glutamate 5-phosphate + NADPH + H+ (R03443, EC 1.2.1.38). Catalysed by N-acetyl-gamma-glutamyl-phosphate reductase: HRQ91_03155.
4. N-Acetyl-L-glutamate 5-semialdehyde => N-Acetylornithine. N-Acetylornithine + 2-Oxoglutarate <=> N-Acetyl-L-glutamate 5-semialdehyde + L-Glutamate (R02283, EC 2.6.1.11). Catalysed by acetylornithine/N-succinyldiaminopimelate aminotransferase: HRQ91_09560.
5. N-Acetylornithine <=> L-Ornithine. N-Acetylornithine + L-Glutamate <=> L-Ornithine + N-Acetyl-L-glutamate (R02282, EC 2.3.1.35). Catalysed by glutamate N-acetyltransferase / amino-acid N-acetyltransferase: argJ.

## Arginine biosynthesis, ornithine => arginine (module M00844, complete in this genome)
1. Carbamoyl phosphate + L-Ornithine => L-Citrulline. Carbamoyl phosphate + L-Ornithine <=> Orthophosphate + L-Citrulline (R01398, EC 2.1.3.3). Catalysed by ornithine carbamoyltransferase: argF (HRQ91_06740).
2. L-Citrulline + L-Aspartate => N-(L-Arginino)succinate. ATP + L-Citrulline + L-Aspartate <=> AMP + Diphosphate + N-(L-Arginino)succinate (R01954, EC 6.3.4.5). Catalysed by argininosuccinate synthase: HRQ91_03135.
3. N-(L-Arginino)succinate => L-Arginine + Fumarate. N-(L-Arginino)succinate <=> Fumarate + L-Arginine (R01086, EC 4.3.2.1). Catalysed by argininosuccinate lyase: argH (HRQ91_07875).

## Ornithine-ammonia cycle (module M00978, partly present)
1. Ammonia => L-Glutamine. ATP + L-Glutamate + Ammonia <=> ADP + Orthophosphate + L-Glutamine (R00253, EC 6.3.1.2). Catalysed by glutamine synthetase: HRQ91_10695.
2. L-Glutamine => Carbamoyl phosphate. 2 ATP + L-Glutamine + HCO3- + H2O <=> 2 ADP + Orthophosphate + L-Glutamate + Carbamoyl phosphate (R00575, EC 6.3.5.5). Catalysed by carbamoyl-phosphate synthase large subunit: carB (HRQ91_11635); carbamoyl-phosphate synthase small subunit: carA (HRQ91_11630).
3. Carbamoyl phosphate => L-Citrulline. Reaction R01398 (argF), as in step 1 of module M00844.
4. L-Citrulline => N-(L-Arginino)succinate. Reaction R01954 (HRQ91_03135), as in step 2 of module M00844.
5. N-(L-Arginino)succinate => L-Arginine. Reaction R01086 (argH), as in step 3 of module M00844.
6. L-Arginine => CO2 + Ammonia. Reaction R13308. No gene is listed for this step.

## Further reactions
  L-Arginine => L-Ornithine + Urea. L-Arginine + H2O <=> L-Ornithine + Urea (R00551, EC 3.5.3.1). Catalysed by arginase: rocF (HRQ91_11670).
  L-Glutamate <=> Ammonia. L-Glutamate + NADP+ + H2O <=> 2-Oxoglutarate + Ammonia + NADPH + H+ (R00248, EC 1.4.1.4). Catalysed by glutamate dehydrogenase (NADP+): gdhA (HRQ91_01980).
  L-Glutamine => Ammonia. L-Glutamine + H2O <=> L-Glutamate + Ammonia (R00256, EC 6.3.5.5). Catalysed by carbamoyl-phosphate synthase large subunit: carB; carbamoyl-phosphate synthase small subunit: carA.
  2-Oxoglutarate => L-Glutamate. L-Aspartate + 2-Oxoglutarate <=> Oxaloacetate + L-Glutamate (R00355, EC 2.6.1.1). Catalysed by aspartate aminotransferase: HRQ91_06965.

## Modules complete in this genome
  Ornithine biosynthesis, glutamate => ornithine (M00028)
  Arginine biosynthesis, ornithine => arginine (M00844)
